# O-Antigen nucleotide sugar biosynthesis - Streptomyces nodosus
KEGG pathway snq00541
Organism: Streptomyces nodosus (Prokaryotes > Bacteria > Actinomycetota > Streptomyces)
Projected from a reference pathway through KEGG orthologs, so not all of it need apply to this organism.
Class: Metabolism > Glycan biosynthesis and metabolism

The O-antigen is a repetitive glycan polymer with a repeat unit of two to six sugar residues, and comprises the outermost and immunogenic domain of the lipopolysaccharide (map00540). Most of the sugar residues are derived from nucleotide sugars and the genes for their biosynthesis seem to be well conserved among Gram-negative bacterial species. They include UDP-sugars synthesized from Glc-1P via UDP-Glc or from GlcNAc-1P via UDP-GlcNAc, GDP-sugars synthesized from Fru-6P via GDP-Man, and dTDP-sugars and CDP-sugars synthesized from Glc-1P via dTDP-Glc and CDP-Glc, respectively. CMP-sugars are also synthesized from UDP-GlcNAc. The O-antigen nucleotide sugar biosynthesis genes often form gene clusters with glycosyltransferase genes and other processing genes such as for translocation and polymerization.

[dTDP-L-Rha biosynthesis, Glc-1P => dTDP-L-Rha (module M00793, partly present)]
(1) D-Glucose 1-phosphate => dTDP-glucose. dTTP + D-Glucose 1-phosphate <=> Diphosphate + dTDP-glucose (R02328, EC 2.7.7.24). Catalysed by glucose-1-phosphate thymidylyltransferase: rfbA (CP978_00110), CP978_29695.
(2) dTDP-glucose => dTDP-4-oxo-6-deoxy-D-glucose. dTDP-glucose <=> dTDP-4-oxo-6-deoxy-D-glucose + H2O (R06513, EC 4.2.1.46). Catalysed by dTDP-glucose 4,6-dehydratase: rfbB (CP978_00105), rfbB (CP978_29690).
(3) dTDP-4-oxo-6-deoxy-D-glucose => dTDP-4-dehydro-beta-L-rhamnose. Reaction R06514. No gene is listed for this step.
(4) dTDP-4-dehydro-beta-L-rhamnose => dTDP-L-rhamnose. Reaction R02777. No gene is listed for this step.

[GDP-D-Rha4NFormyl biosynthesis, GDP-Man => GDP-D-Rha4N => GDP-D-Rha4NFormyl (module M01034, partly present)]
(1) GDP-mannose => GDP-4-dehydro-6-deoxy-D-mannose. GDP-mannose <=> GDP-4-dehydro-6-deoxy-D-mannose + H2O (R00888, EC 4.2.1.47). Catalysed by GDPmannose 4,6-dehydratase: CP978_03065.
(2) GDP-4-dehydro-6-deoxy-D-mannose => GDP-4-amino-4,6-dideoxy-alpha-D-mannose. GDP-4-amino-4,6-dideoxy-alpha-D-mannose + 2-Oxoglutarate <=> GDP-4-dehydro-6-deoxy-D-mannose + L-Glutamate (R10460, EC 2.6.1.102). Catalysed by perosamine synthetase: CP978_03015.
(3) GDP-4-amino-4,6-dideoxy-alpha-D-mannose => GDP-N-formyl-alpha-D-perosamine. Reaction R12790. No gene is listed for this step.

[Further reactions]
UDP-glucose => UDP-glucuronate. UDP-glucose + H2O + 2 NAD+ <=> UDP-glucuronate + 2 NADH + 2 H+ (R00286, EC 1.1.1.22). Catalysed by UDPglucose 6-dehydrogenase: CP978_04910, CP978_14180.
N-Acetyl-D-mannosamine 6-phosphate <=> N-Acetylneuraminate 9-phosphate. N-Acetylneuraminate 9-phosphate + Orthophosphate <=> N-Acetyl-D-mannosamine 6-phosphate + Phosphoenolpyruvate + H2O (R04435, EC 2.5.1.56). Catalysed by N-acetylneuraminate synthase: CP978_20885.
UDP-N-acetyl-alpha-D-glucosamine => UDP-N-acetyl-2-amino-2-deoxy-D-glucuronate. UDP-N-acetyl-alpha-D-glucosamine + 2 NAD+ + H2O <=> UDP-N-acetyl-2-amino-2-deoxy-D-glucuronate + 2 NADH + 2 H+ (R00421, EC 1.1.1.136). Catalysed by UDP-N-acetyl-D-glucosamine dehydrogenase: CP978_18165, CP978_20420.
N-Acetyl-D-mannosamine => N-Acetylneuraminate. N-Acetylneuraminate + Orthophosphate <=> N-Acetyl-D-mannosamine + Phosphoenolpyruvate + H2O (R01804, EC 2.5.1.56). Catalysed by N-acetylneuraminate synthase: CP978_20885.
D-Glucose 1-phosphate <=> UDP-glucose. UTP + D-Glucose 1-phosphate <=> Diphosphate + UDP-glucose (R00289, EC 2.7.7.9). Catalysed by UTP--glucose-1-phosphate uridylyltransferase: galU (CP978_14845).
N-Acetyl-alpha-D-glucosamine 1-phosphate => UDP-N-acetyl-alpha-D-glucosamine. UTP + N-Acetyl-alpha-D-glucosamine 1-phosphate <=> Diphosphate + UDP-N-acetyl-alpha-D-glucosamine (R00416, EC 2.7.7.23). Catalysed by bifunctional UDP-N-acetylglucosamine pyrophosphorylase / glucosamine-1-phosphate N-acetyltransferase: glmU (CP978_14580).

[Other genes on the map]
galE (CP978_12100): UDP-glucose 4-epimerase GalE [K01784; EC 5.1.3.2]
galE (CP978_14645): UDP-glucose 4-epimerase GalE [K01784; EC 5.1.3.2]
CP978_18160: NAD-dependent epimerase/dehydratase family protein [K01784; EC 5.1.3.2]
CP978_18170: NAD-dependent epimerase/dehydratase family protein [K01784; EC 5.1.3.2]
CP978_19230: NAD-dependent epimerase/dehydratase family protein [K01784; EC 5.1.3.2]
galE (CP978_28895): UDP-glucose 4-epimerase GalE [K01784; EC 5.1.3.2]
manA (CP978_14045): mannose-6-phosphate isomerase, class I [K01809; EC 5.3.1.8]
CP978_14060: phosphomannomutase/phosphoglucomutase [K01840; EC 5.4.2.8]
CP978_21160: phospho-sugar mutase [K01840; EC 5.4.2.8]

[Compounds on the reference map, across all species]
UDP-glucose; UDP-N-acetyl-alpha-D-glucosamine; UDP-alpha-D-galactose; D-Fructose 6-phosphate; GDP-mannose; D-Glucose 1-phosphate; CMP-N-acetylneuraminate; UDP-glucuronate; UDP-N-acetyl-D-galactosamine; N-Acetylneuraminate; D-Mannose 6-phosphate; GDP-L-fucose; CDP-glucose; UDP-D-galacturonate; D-Mannose 1-phosphate; N-Acetyl-D-mannosamine; dTDP-4-dehydro-beta-L-rhamnose; dTDP-glucose; UDP-N-acetyl-D-mannosamine; CDP-4-dehydro-6-deoxy-D-glucose; GDP-4-dehydro-6-deoxy-D-mannose; CDP-abequose; UDP-L-iduronate; GDP-6-deoxy-D-talose; GDP-6-deoxy-D-mannose; dTDP-6-deoxy-beta-L-talose; dTDP-L-rhamnose; CDP-3,6-dideoxy-D-glucose; CDP-3,6-dideoxy-D-mannose; UDP-alpha-D-galactofuranose; dTDP-4-amino-4,6-dideoxy-D-glucose; CDP-4-dehydro-3,6-dideoxy-D-glucose; dTDP-4-amino-4,6-dideoxy-D-galactose; N-Acetyl-alpha-D-glucosamine 1-phosphate; UDP-N-acetyl-2-amino-2-deoxy-D-glucuronate; UDP-2-acetamido-4-dehydro-2,6-dideoxyglucose; UDP-2-acetamido-4-amino-2,4,6-trideoxy-alpha-D-glucose; dTDP-4-acetamido-4,6-dideoxy-D-glucose; UDP-N-acetyl-D-mannosaminouronate; dTDP-D-fucose; dTDP-4-oxo-6-deoxy-D-glucose; dTDP-3-oxo-6-deoxy-D-glucose; dTDP-3-amino-3,6-dideoxy-D-glucose; UDP-N-acetyl-D-galactosaminuronic acid; CDP-4-dehydro-3,6-dideoxy-D-glucose epimer; CDP-ascarylose; UDP-2,3-diacetamido-2,3-dideoxy-alpha-D-glucuronate; UDP-2,3-diacetamido-2,3-dideoxy-alpha-D-mannuronate; UDP-2-acetamido-2,6-dideoxy-beta-L-arabino-hexos-4-ulose; dTDP-3-amino-3,6-dideoxy-alpha-D-galactopyranose; dTDP-3-dehydro-6-deoxy-alpha-D-galactopyranose; UDP-4-amino-4,6-dideoxy-N-acetyl-beta-L-altrosamine; UDP-2,4-bis(acetamido)-2,4,6-trideoxy-beta-L-altropyranose; 2,4-Bis(acetamido)-2,4,6-trideoxy-beta-L-altropyranose; Pseudaminic acid; CMP-pseudaminic acid; dTDP-3-acetamido-3,6-dideoxy-alpha-D-galactopyranose; UDP-2-acetamido-3-amino-2,3-dideoxy-alpha-D-glucuronate; UDP-2-acetamido-2-deoxy-alpha-D-ribo-hex-3-uluronate; dTDP-4-acetamido-4,6-dideoxy-alpha-D-galactose; GDP-4-dehydro-3,6-dideoxy-alpha-D-mannose; GDP-beta-L-colitose; GDP-4-amino-4,6-dideoxy-alpha-D-mannose; GDP-4-acetamido-4,6-dideoxy-alpha-D-mannose; dTDP-alpha-D-fucofuranose; UDP-2-acetamido-2,6-dideoxy-beta-L-talose; UDP-2-acetamido-2,6-dideoxy-beta-L-lyxo-4-hexulose; UDP-N-acetyl-beta-L-fucosamine; UDP-2-acetamido-2-deoxy-alpha-D-galacturonamide; UDP-2,3-dideoxy-2-acetamido-3-acetamidino-alpha-D-mannuronic acid; UDP-2-acetamido-4-(D-alanylamino)-2,4,6-trideoxy-alpha-D-glucopyranose; UDP-2-acetamido-4-(D-alanylamino)-2,4,6-trideoxy-alpha-D-mannopyranose; 2-Acetamido-4-(D-alanylamino)-2,4,6-trideoxy-D-mannopyranose; 5-N-Acetyl-7-N-(D-alanyl)-legionaminic acid; CMP-5-N-acetyl-7-N-(D-alanyl)-legionaminic acid; UDP-2,4-diacetamido-2,4,6-trideoxy-beta-L-idose; UDP-2,4-diacetamido-2,4,6-trideoxy-beta-L-gulose; 2,4-Diacetamido-2,4,6-trideoxy-beta-L-gulose; 5,7-Diacetamido-3,5,7,9-tetradeoxy-L-glycero-D-galacto-non-2-ulosonic acid; CMP-5,7-diacetamido-3,5,7,9-tetradeoxy-L-glycero-D-galacto-non-2-ulosonic acid; dTDP-3-acetamido-3,6-dideoxy-alpha-D-glucose; UDP-2-acetamido-2,6-dideoxy-beta-L-mannose; UDP-2-acetamido-2,6-dideoxy-beta-L-glucose; UDP-2-acetamido-2,6-dideoxy-alpha-D-galactose; UDP-2-acetamido-2,6-dideoxy-alpha-D-glucose; UDP-2,6-dideoxy-2-acetamidino-beta-L-galactose; UDP-4-amino-4,6-dideoxy-N-acetyl-beta-L-idosamine; GDP-N-formyl-alpha-D-perosamine; UDP-2-acetamido-4-amino-2,4,6-trideoxy-D-galactose; UDP-2-acetamido-2-deoxy-L-altruronic acid

[Modules complete in this genome]
GDP-D-Rha4N biosynthesis, Fru-6P => GDP-D-Rha4N (M01006)

[Related pathways]
Amino sugar and nucleotide sugar metabolism
